Organism: Hordeum vulgare
Source: MapMan bin assignment (PLAZA 5.0)

Genes assigned to this bin (2):
- Horvu_MOREX_3H01G581700
- Horvu_MOREX_3H01G671400

MapMan bin: RNA processing > messenger ribonucleoparticle (mRNP) export > TREX/THO mRNP trafficking complex > THO subcomplex > component THOC2/Tho2
Identifier: 16.10.1.1.2
Parent bin: RNA processing > messenger ribonucleoparticle (mRNP) export > TREX/THO mRNP trafficking complex > THO subcomplex
